Organism: Fusarium sarcochroum. Proteins placed by automatic annotation (unreviewed entries).

Other members. Genes: FSARC_14500 (A0A8H4STB9), FSARC_14409 (A0A8H4STU2), FSARC_14083 (A0A8H4SWS3), FSARC_11553 (A0A8H4TEN1), FSARC_10166 (A0A8H4TP76), FSARC_8347 (A0A8H4TTF5), FSARC_7805 (A0A8H4TU80), FSARC_7362 (A0A8H4TVI5), FSARC_6773 (A0A8H4TWQ0), FSARC_3493 (A0A8H4U3K4), FSARC_3554 (A0A8H4U3P0), FSARC_2467 (A0A8H4U678), FSARC_1699 (A0A8H4U802), FSARC_12685 (A0A8H4WWD4), FSARC_12126 (A0A8H4WXJ7), FSARC_8186 (A0A8H4X7H2), FSARC_7501 (A0A8H4X7Y0), FSARC_2914 (A0A8H4XD96)

Pathway: cellulose degradation (glycan metabolism) in Fusarium sarcochroum.
